DTMP biosynthesis via salvage pathway in Paroceanicella profunda

Class: Pyrimidine metabolism. Proteins placed by automatic annotation (unreviewed entries).

Sub-pathway: dTMP from thymine
Step 1 of 2: thymidine phosphorylase (EC 2.4.2.4); pyrimidine-nucleoside phosphorylase (EC 2.4.2.2). Genes: deoA (FDP22_20040, A0A5B8G402)
  thymidine + phosphate = 2-deoxy-alpha-D-ribose 1-phosphate + thymine [RHEA:16037]
